RNA biosynthesis > RNA polymerase II-dependent transcription > transcription co-activation > SAGA complex > HAT histone acetyltransferase module > component ADA3
Helianthus annuus, MapMan bin assignment (PLAZA 5.0)

Identifier: 15.3.4.3.1.3
Parent bin: RNA biosynthesis > RNA polymerase II-dependent transcription > transcription co-activation > SAGA complex > HAT histone acetyltransferase module

Genes assigned to this bin (6):
HanXRQChr03g0060221, HanXRQChr04g0126081, HanXRQChr06g0178201, HanXRQChr07g0194031, HanXRQChr09g0237911, HanXRQChr11g0342131
